Protein modification > phosphorylation > protein serine/threonine phosphatase superfamily > PPM/PP2C Mn/Mg-dependent phosphatase families > clade B phosphatase
Oryza sativa ssp. japonica, MapMan bin assignment (PLAZA 5.0)

Identifier: 18.4.25.2.2
Parent bin: Protein modification > phosphorylation > protein serine/threonine phosphatase superfamily > PPM/PP2C Mn/Mg-dependent phosphatase families

Genes assigned to this bin (1):
- LOC4332509 (probable protein phosphatase 2C 32)
